Fatty acid biosynthesis in Poseidonibacter parvus

Class: Lipid metabolism. Proteins placed by automatic annotation (unreviewed entries).

Member: enoyl-[acyl-carrier-protein] reductase (NADH) (EC 1.3.1.9). Genes: LPB137_01640 (A0A1P8KJA4)
  a 2,3-saturated acyl-[ACP] + NAD(+) = a (2E)-enoyl-[ACP] + NADH + H(+) [RHEA:10240]
Member: beta-ketoacyl-[acyl-carrier-protein] synthase III (EC 2.3.1.180). Genes: fabH (LPB137_12305, A0A1P8KPV3)
  malonyl-[ACP] + acetyl-CoA + H(+) = 3-oxobutanoyl-[ACP] + CO2 + CoA [RHEA:12080]
Member: 3-oxoacyl-[acyl-carrier-protein] reductase (EC 1.1.1.100). Genes: LPB137_01990 (A0A1P8KJG9)
  a (3R)-hydroxyacyl-[ACP] + NADP(+) = a 3-oxoacyl-[ACP] + NADPH + H(+) [RHEA:17397]
Member: beta-ketoacyl-[acyl-carrier-protein] synthase I (EC 2.3.1.41); beta-ketoacyl-[acyl-carrier-protein] synthase II (EC 2.3.1.179). Genes: LPB137_01980 (A0A1P8KJH0)
  a fatty acyl-[ACP] + malonyl-[ACP] + H(+) = a 3-oxoacyl-[ACP] + holo-[ACP] + CO2 [RHEA:22836]
  (9Z)-hexadecenoyl-[ACP] + malonyl-[ACP] + H(+) = 3-oxo-(11Z)-octadecenoyl-[ACP] + holo-[ACP] + CO2 [RHEA:55040]
Other members. Genes: LPB137_00275 (A0A1P8KIJ9), acpP (LPB137_01985, A0A1P8KJG0)
